Organism: Rhynochetos jubatus. Proteins placed by automatic annotation (unreviewed entries).

Sub-pathway: D-fructose 6-phosphate from N-acetylneuraminate
Step 4 of 5: N-acetylglucosamine-6-phosphate deacetylase (EC 3.5.1.25). Genes: Amdhd2 (RHYJUB_R13661, A0A7K6RTZ4)
  N-acetyl-D-glucosamine 6-phosphate + H2O = D-glucosamine 6-phosphate + acetate [RHEA:22936]

Pathway: N-acetylneuraminate degradation (amino-sugar metabolism) in Rhynochetos jubatus.
